One subsystem of EMBL GEMs Streptomyces vitaminophilus DSM 41686, a genome-scale metabolic model of Streptomyces vitaminophilus DSM 41686: 8 reactions and 1 gene.
The model file names no subsystems; reactions are grouped by the subsystem or pathway that their identifiers have in BiGG, VMH, KEGG or MetaCyc, so a group may be only a fragment of its pathway.

1. 3 Hydroxyacyl ACPCoA Transacylase
   (R)-3-Hydroxydodecanoyl-[acyl-carrier protein] + CoA <-> Acyl carrier protein + (R)-3-Hydroxydodecanoyl-CoA  (cytosol)

2. 3 Hydroxyacyl ACPCoA Transacylase
   (R)-3-Hydroxytetradecanoyl-[acyl-carrier protein] + CoA <-> Acyl carrier protein + (R)-3-hydroxytetradecanoyl-coa  (cytosol)

3. 3 Hydroxyacyl ACPCoA Transacylase
   (R)-3-Hydroxyhexanoyl-[acyl-carrier protein] + CoA <-> Acyl carrier protein + (R)-Hydroxyhexanoyl-CoA  (cytosol)

4. 3 Hydroxyacyl ACPCoA Transacylase
   (R)-3-Hydroxyoctanoyl-[acyl-carrier protein] + CoA <-> Acyl carrier protein + (R)-Hydroxyoctanoyl-CoA  (cytosol)

5. 3R  3 Hydroxyacyl CoANADP oxidoreductase, EC 1.1.1.36
   3-Oxooctanoyl-CoA + H+ + NADPH <-> NADP+ + (R)-Hydroxyoctanoyl-CoA  (cytosol)
   Genes: WP_018386726.1

6. 3R  3 Hydroxyacyl CoANADP oxidoreductase, EC 1.1.1.36
   3-Oxohexanoyl-CoA + H+ + NADPH <-> NADP+ + (R)-Hydroxyhexanoyl-CoA  (cytosol)
   Genes: WP_018386726.1

7. 3R  3 Hydroxyacyl CoANADP oxidoreductase, EC 1.1.1.36
   3-Oxotetradecanoyl-CoA + H+ + NADPH <-> NADP+ + (R)-3-hydroxytetradecanoyl-coa  (cytosol)
   Genes: WP_018386726.1

8. R  Hydroxyacyl CoANADP oxidoreductase
   3-Oxododecanoyl-CoA + H+ + NADPH <-> NADP+ + (R)-3-Hydroxydodecanoyl-CoA  (cytosol)
   Genes: WP_018386726.1

Subsystem: PHAs Metabolism